Organism: Olea europaea
Source: MapMan bin assignment (PLAZA 5.0)

Genes assigned to this bin (2):
- Oeu062160.1
- Oeu048969.2

MapMan bin: Cellular respiration > oxidative phosphorylation > cytochrome c oxidase complex > accessory assembly components > component COX11
Identifier: 2.4.5.2.1
Parent bin: Cellular respiration > oxidative phosphorylation > cytochrome c oxidase complex > accessory assembly components
